Glutathione metabolism in Nitrobacter winogradskyi Nb-255

Class: Sulfur metabolism. Proteins placed by automatic annotation (unreviewed entries).

Member: gamma-glutamyltransferase (EC 2.3.2.2); glutathione gamma-glutamate hydrolase (EC 3.4.19.13). Genes: Nwi_0161 (Q3SWB2)
  an N-terminal (5-L-glutamyl)-[peptide] + an alpha-amino acid = 5-L-glutamyl amino acid + an N-terminal L-alpha-aminoacyl-[peptide] [RHEA:23904]
  glutathione + H2O = L-cysteinylglycine + L-glutamate [RHEA:28807]
  an S-substituted glutathione + H2O = an S-substituted L-cysteinylglycine + L-glutamate [RHEA:59468]
